Organism: Spirodela polyrhiza
Source: MapMan bin assignment (PLAZA 5.0)

Genes assigned to this bin (1):
- Spipo3G0109700

MapMan bin: Secondary metabolism > terpenoids > cycloartenol biosynthesis > squalene epoxidase
Identifier: 9.1.5.2
Parent bin: Secondary metabolism > terpenoids > cycloartenol biosynthesis
